Fatty acid biosynthesis in Streptococcus chosunensis
Subsystem of 1433516.3 (emmamglass/ProbioticsAndWomensHealth), a genome-scale metabolic model of Streptococcus chosunensis. It holds 35 reactions and 12 genes.
The model file names no subsystems; reactions are grouped by the subsystem or pathway that their identifiers have in BiGG, VMH, KEGG or MetaCyc, so a group may be only a fragment of its pathway.
Gene identifiers with a prefix, such as sne:SPN23F03990, appear to be sequence matches in KEGG and can belong to other species.

reaction | equation | compartment | EC | gene rule | PMID
rxn31323_c: Fatty-Acid Synthase | (R)-3-Hydroxyoctanoyl-[acyl-carrier protein] ⇌ (2E)-Octenoyl-[acp] + H2O | cytosol | 2.3.1.85, 2.3.1.86, 4.2.1.58 | sne:SPN23F03990 | -
rxn25746_c: Trans Oct-2-Enoyl-[Acp] Reductase | NAD + Octanoyl-ACP ⇌ NADH + H+ + (2E)-Octenoyl-[acp] | cytosol | 1.3.1.9, 2.3.1.86 | sgw:D7D53_00870 | -
rxn31322_c: Fatty-Acid Synthase | D-3-Hydroxyhexanoyl-[acp] ⇌ (2E)-Hexenoyl-[acp] + H2O | cytosol | 2.3.1.85, 2.3.1.86, 4.2.1.58 | sne:SPN23F03990 | -
rxn25745_c: Trans Hex-2-Enoyl-[Acp]-Reductase | NAD + Hexanoyl-ACP ⇌ NADH + H+ + (2E)-Hexenoyl-[acp] | cytosol | 1.3.1.9, 2.3.1.86 | sgw:D7D53_00870 | -
rxn31324_c: Fatty-Acid Synthase | (R)-3-Hydroxydecanoyl-[acyl-carrier protein] ⇌ H2O + H+ + (2E)-Decenoyl-[acp] | cytosol | 2.3.1.85, 2.3.1.86, 4.2.1.58 | sne:SPN23F03990 | -
rxn07455_c: decenoyl-[acyl-carrier-protein] delta2-trans-delta3-cis-isomerase | (2E)-Decenoyl-[acp] ⇌ cis-3-Decenoyl-[acyl-carrier protein] | cytosol | 5.3.3.14 | sgw:D7D53_00850 | -
rxn31272_c: 2enoyl-acp reductase (c10:0) | NAD + Decanoyl-ACP ⇌ NADH + 2 H+ + (2E)-Decenoyl-[acp] | cytosol | 1.3.1.9, 2.3.1.86 | sgw:D7D53_00870 | -
rxn31321_c: Crotonoyl-[Acyl-Carrier-Protein] Hydratase | (R)-3-Hydroxybutanoyl-[acyl-carrier protein] ⇌ But-2-enoyl-[acyl-carrier protein] + H2O | cytosol | 4.2.1.58 | sne:SPN23F03990 | -
rxn31253_c: 2enoyl-acp reductase (c4:0) | NAD + Butyryl-ACP ⇌ NADH + 2 H+ + But-2-enoyl-[acyl-carrier protein] | cytosol | 1.3.1.9, 2.3.1.86 | sgw:D7D53_00870 | -
rxn31325_c: Fatty-Acid Synthase | D-3-Hydroxydodecanoyl-[acp] ⇌ (2E)-Dodecenoyl-[acp] + H2O | cytosol | 2.3.1.85, 2.3.1.86, 4.2.1.58 | sne:SPN23F03990 | -
rxn25749_c: Trans Dodec-2-Enoyl-[Acp] Reductase | NAD + Dodecanoyl-ACP ⇌ NADH + 2 H+ + (2E)-Dodecenoyl-[acp] | cytosol | 1.3.1.9, 2.3.1.86 | sgw:D7D53_00870 | -
rxn31326_c: Fatty-Acid Synthase | HMA ⇌ (2E)-Tetradecenoyl-[acp] + H2O | cytosol | 2.3.1.85, 2.3.1.86, 4.2.1.59 | sne:SPN23F03990 | -
rxn31275_c: C-acyltransferase(decarboxylating, oxoacyl- and enoyl-reducing) | NAD + Myristoyl-ACP ⇌ NADH + 2 H+ + (2E)-Tetradecenoyl-[acp] | cytosol | 1.3.1.9, 2.3.1.86 | sgw:D7D53_00870 | -
rxn31327_c: Fatty-Acid Synthase | R-3-hydroxypalmitoyl-acyl-carrierprotein- + 2 H+ ⇌ (2E)-Hexadecenoyl-[acp] + H2O | cytosol | 2.3.1.85, 2.3.1.86, 4.2.1.61 | sne:SPN23F03990 | -
rxn31277_c: 2enoyl-acp reductase (c16:0) | NAD + hexadecanoyl-acp ⇌ NADH + H+ + (2E)-Hexadecenoyl-[acp] | cytosol | 1.3.1.9, 2.3.1.86 | sgw:D7D53_00870 | -
rxn38011_c: ACCOACr | ATP + Acetyl-CoA + H2CO3 → Malonyl-CoA + ADP + Phosphate + H+ | cytosol | 6.4.1.2 | std:SPPN_02700 or sgw:D7D53_00905 or smb:smi_1676 or smb:smi_1678 | -
rxn30156_c: FabD | H+ + Malonyl-CoA + ACP ⇌ CoA + Malonyl-acyl-carrierprotein- | cytosol | 2.3.1.39, 2.3.1.85, 2.3.1.86 | sgw:D7D53_00875 | -
rxn38482_c: 3-oxo-hexanoyl-[acyl-carrier protein] synthase | Butyryl-ACP + Malonyl-acyl-carrierprotein- ⇌ 3-Oxohexanoyl-[acp] + ACP + CO2 | cytosol | 2.3.1.179, 2.3.1.180, 2.3.1.41 | smb:smi_1679 | -
rxn38484_c: 3-Hydroxyhexanoyl-[Acyl-Carrier Protein] Reductase | NADP + D-3-Hydroxyhexanoyl-[acp] ⇌ NADPH + 3-Oxohexanoyl-[acp] | cytosol | 1.1.1.100, 2.3.1.85, 2.3.1.86 | smb:smi_1680 or snu:SPNA45_01116 | -
rxn31276_c: 3-oxoacyl-[acyl-carrier-protein] synthase | Myristoyl-ACP + Malonyl-acyl-carrierprotein- ⇌ 3-oxohexadecanoyl-acp + CO2 + ACP | cytosol | 2.3.1.179, 2.3.1.180, 2.3.1.41 | smb:smi_1679 | -
rxn31257_c: (3R)-3-Hydroxypalmitoyl-[acyl-carrier-protein]:NADP+ oxidoreductase | NADP + 2 H+ + R-3-hydroxypalmitoyl-acyl-carrierprotein- ⇌ NADPH + 3-oxohexadecanoyl-acp | cytosol | 1.1.1.100, 2.3.1.85, 2.3.1.86 | smb:smi_1680 or snu:SPNA45_01116 | -
rxn38486_c: 3-oxo-decanoyl-[acyl-carrier protein] synthase | Octanoyl-ACP + Malonyl-acyl-carrierprotein- ⇌ 3-oxodecanoyl-acp + CO2 + ACP | cytosol | 2.3.1.179, 2.3.1.180, 2.3.1.41 | smb:smi_1679 | -
rxn31255_c: (3R)-3-Hydroxydecanoyl-[acyl-carrier-protein]:NADP+ oxidoreductase | NADP + (R)-3-Hydroxydecanoyl-[acyl-carrier protein] ⇌ NADPH + H+ + 3-oxodecanoyl-acp | cytosol | 1.1.1.100, 2.3.1.85, 2.3.1.86 | smb:smi_1680 or snu:SPNA45_01116 | -
rxn38490_c: Beta-Ketoacyl-Acp Synthetase | Dodecanoyl-ACP + Malonyl-acyl-carrierprotein- ⇌ 3-oxotetradecanoyl-acp + CO2 + ACP | cytosol | 2.3.1.179, 2.3.1.180, 2.3.1.41 | smb:smi_1679 | -
rxn38492_c: 3-Oxo-Meristoyl-[Acyl-Carrier Protein] Reductase | NADP + HMA ⇌ NADPH + 3-oxotetradecanoyl-acp | cytosol | 1.1.1.100, 2.3.1.85, 2.3.1.86 | smb:smi_1680 or snu:SPNA45_01116 | -
rxn38485_c: 3-oxo-octanoyl-[acyl-carrier protein] synthase | Hexanoyl-ACP + H+ + Malonyl-acyl-carrierprotein- ⇌ 3-oxooctanoyl-acp + CO2 + ACP | cytosol | 2.3.1.179, 2.3.1.180, 2.3.1.41 | smb:smi_1679 | -
rxn31256_c: (3R)-3-Hydroxyoctanoyl-[acyl-carrier-protein]:NADP+ oxidoreductase | NADP + (R)-3-Hydroxyoctanoyl-[acyl-carrier protein] ⇌ NADPH + H+ + 3-oxooctanoyl-acp | cytosol | 1.1.1.100, 2.3.1.85, 2.3.1.86 | smb:smi_1680 or snu:SPNA45_01116 | -
rxn37965_c: Acetoacetyl-[Acyl-Carrier Protein] Synthase | Acetyl-ACP + Malonyl-acyl-carrierprotein- ⇌ Acetoacetyl-ACP + CO2 + ACP | cytosol | 2.3.1.179, 2.3.1.180, 2.3.1.41 | smb:smi_1679 | -
rxn31254_c: (3R)-3-Hydroxybutanoyl-[acyl-carrier protein]:NADP+ oxidoreductase | NADP + (R)-3-Hydroxybutanoyl-[acyl-carrier protein] ⇌ NADPH + Acetoacetyl-ACP | cytosol | 1.1.1.100, 2.3.1.85, 2.3.1.86 | smb:smi_1680 or snu:SPNA45_01116 | -
rxn38487_c: 3-oxo-dodecanoyl-[acyl-carrier protein] synthase | Decanoyl-ACP + Malonyl-acyl-carrierprotein- ⇌ 3-oxododecanoyl-acp + CO2 + ACP | cytosol | 2.3.1.179, 2.3.1.180, 2.3.1.41 | smb:smi_1679 | -
rxn38489_c: 3-Oxo-Dodecanoyl-[Acyl-Carrier Protein] Reductase | NADP + D-3-Hydroxydodecanoyl-[acp] ⇌ NADPH + 3-oxododecanoyl-acp | cytosol | 1.1.1.100, 2.3.1.85, 2.3.1.86 | smb:smi_1680 or snu:SPNA45_01116 | -
rxn30096_c: 3-Oxoacyl-[Acyl-Carrier-Protein] Synthase Homolog | hexadecanoyl-acp + H+ + Malonyl-acyl-carrierprotein- ⇌ 3-Oxostearoyl-[acp] + CO2 + ACP | cytosol | 2.3.1.-, 2.3.1.179, 2.3.1.41 | smb:smi_1679 | -
rxn34727_c: Fatty-Acyl-Acp Hydrolase (N-C8:0) | H2O + Octanoyl-ACP ⇌ octanoate + H+ + ACP | cytosol | 3.1.2.-, 3.1.2.14 | smb:smi_0721 | -
rxn34719_c: Fatty-Acyl-Acp Hydrolase (N-C10:0) | H2O + Decanoyl-ACP ⇌ Decanoate + H+ + ACP | cytosol | 3.1.2.-, 3.1.2.14 | smb:smi_0721 | -
rxn37968_c: 3.1.2.21-RXN | H2O + Dodecanoyl-ACP ⇌ ddca + H+ + ACP | cytosol | 3.1.2.14, 3.1.2.21 | smb:smi_0721 | -